A KEGG organism pathway
Organism: Leptospira cinconiae (Prokaryotes > Bacteria > Spirochaetota > Leptospira)
The steps and any description are KEGG's general ones. This genome's genes are matched to them by orthology.
Only part of this genome's gene assignments is listed here.

## Reaction sequence 1 (genes listed for only part of it)
(1) Oxaloacetate => Phosphoenolpyruvate. ATP + Oxaloacetate <=> ADP + Phosphoenolpyruvate + CO2 (R00341, EC 4.1.1.49). Catalysed by phosphoenolpyruvate carboxykinase (ATP): pckA (AB3N61_16075).
(2) Phosphoenolpyruvate <=> 2-Phospho-D-glycerate. 2-Phospho-D-glycerate <=> Phosphoenolpyruvate + H2O (R00658, EC 4.2.1.11). Catalysed by enolase 1/2/3: eno (AB3N61_07605).
(3) 2-Phospho-D-glycerate <=> 3-Phospho-D-glycerate (R01518, EC 5.4.2.12). Catalysed by 2,3-bisphosphoglycerate-independent phosphoglycerate mutase: gpmI (AB3N61_01720).
(4) 3-Phospho-D-glycerate <=> 3-Phospho-D-glyceroyl phosphate. ATP + 3-Phospho-D-glycerate <=> ADP + 3-Phospho-D-glyceroyl phosphate (R01512, EC 2.7.2.3). Catalysed by phosphoglycerate kinase: pgk (AB3N61_10685).
(5) 3-Phospho-D-glyceroyl phosphate <=> D-Glyceraldehyde 3-phosphate. D-Glyceraldehyde 3-phosphate + Orthophosphate + NAD+ <=> 3-Phospho-D-glyceroyl phosphate + NADH + H+ (R01061, EC 1.2.1.12). Catalysed by glyceraldehyde 3-phosphate dehydrogenase (phosphorylating): gap (AB3N61_10680).
(6) D-Glyceraldehyde 3-phosphate <=> Glycerone phosphate (R01015, EC 5.3.1.1). Catalysed by triosephosphate isomerase (TIM): tpiA (AB3N61_10690).
(7) Glycerone phosphate + D-Glyceraldehyde 3-phosphate <=> D-Fructose 1,6-bisphosphate. Reaction R01068.
(8) D-Fructose 1,6-bisphosphate => D-Fructose 6-phosphate. D-Fructose 1,6-bisphosphate + H2O <=> D-Fructose 6-phosphate + Orthophosphate (R00762, EC 3.1.3.11). Catalysed by fructose-1,6-bisphosphatase I: fbp (AB3N61_08545).

## Reaction sequence 2
(1) Pyruvate + Thiamin diphosphate => 2-(alpha-Hydroxyethyl)thiamine diphosphate. Pyruvate + Thiamin diphosphate <=> 2-(alpha-Hydroxyethyl)thiamine diphosphate + CO2 (R00014, EC 1.2.4.1). Catalysed by pyruvate dehydrogenase E1 component subunit alpha: pdhA (AB3N61_07735); pyruvate dehydrogenase E1 component subunit beta: AB3N61_07730.
(2) 2-(alpha-Hydroxyethyl)thiamine diphosphate + Enzyme N6-(lipoyl)lysine <=> [Dihydrolipoyllysine-residue acetyltransferase] S-acetyldihydrolipoyllysine + Thiamin diphosphate (R03270, EC 1.2.4.1). Catalysed by pyruvate dehydrogenase E1 component subunit alpha: pdhA; pyruvate dehydrogenase E1 component subunit beta: AB3N61_07730.
(3) [Dihydrolipoyllysine-residue acetyltransferase] S-acetyldihydrolipoyllysine <=> Acetyl-CoA + Enzyme N6-(dihydrolipoyl)lysine. Acetyl-CoA + Enzyme N6-(dihydrolipoyl)lysine <=> CoA + [Dihydrolipoyllysine-residue acetyltransferase] S-acetyldihydrolipoyllysine (R02569, EC 2.3.1.12). Catalysed by pyruvate dehydrogenase E2 component (dihydrolipoyllysine-residue acetyltransferase): AB3N61_07725.
Alternative to steps 1-3: Pyruvate => Acetyl-CoA. Pyruvate + CoA + NAD+ <=> Acetyl-CoA + CO2 + NADH + H+ (R00209, EC 1.2.1.104). Catalysed by pyruvate dehydrogenase E1 component subunit alpha: pdhA; pyruvate dehydrogenase E1 component subunit beta: AB3N61_07730; dihydrolipoyl dehydrogenase: lpdA (AB3N61_06100), lpdA (AB3N61_12305); pyruvate dehydrogenase E2 component (dihydrolipoyllysine-residue acetyltransferase): AB3N61_07725.
(4) Enzyme N6-(dihydrolipoyl)lysine <=> Enzyme N6-(lipoyl)lysine. Enzyme N6-(dihydrolipoyl)lysine + NAD+ <=> Enzyme N6-(lipoyl)lysine + NADH + H+ (R07618, EC 1.8.1.4). Catalysed by dihydrolipoyl dehydrogenase: lpdA.

## Further reactions
Phosphoenolpyruvate => Pyruvate. ATP + Pyruvate <=> ADP + Phosphoenolpyruvate (R00200, EC 2.7.1.40). Catalysed by pyruvate kinase: pyk (AB3N61_05020), pyk (AB3N61_18955).
Acetate => Acetyl-CoA. ATP + Acetate + CoA <=> AMP + Diphosphate + Acetyl-CoA (R00235, EC 6.2.1.1). Catalysed by acetyl-CoA synthetase: acs (AB3N61_00610).
Acetaldehyde <=> Acetate. Acetaldehyde + NAD+ + H2O <=> Acetate + NADH + H+ (R00710, EC 1.2.1.3). Catalysed by aldehyde dehydrogenase (NAD+): AB3N61_13470.
Ethanol <=> Acetaldehyde. Ethanol + NAD+ <=> Acetaldehyde + NADH + H+ (R00754, EC 1.1.1.1). Catalysed by alcohol dehydrogenase, propanol-preferring: AB3N61_03785.

The pathway described above: Glycolysis / Gluconeogenesis - Leptospira cinconiae
KEGG pathway lcin00010
Class: Metabolism > Carbohydrate metabolism

Glycolysis is the process of converting glucose into pyruvate and generating small amounts of ATP (energy) and NADH (reducing power). It is a central pathway that produces important precursor metabolites: six-carbon compounds of glucose-6P and fructose-6P and three-carbon compounds of glycerone-P, glyceraldehyde-3P, glycerate-3P, phosphoenolpyruvate, and pyruvate. Acetyl-CoA, another important precursor metabolite, is produced by oxidative decarboxylation of pyruvate. When the enzyme genes of this pathway are examined in completely sequenced genomes, the reaction steps of three-carbon compounds from glycerone-P to pyruvate form a conserved core module, which is found in almost all organisms and which sometimes contains operon structures in bacterial genomes. Gluconeogenesis is a synthesis pathway of glucose from noncarbohydrate precursors. It is essentially a reversal of glycolysis with minor variations of alternative paths.

## Modules complete in this genome
Glycolysis, core module involving three-carbon compounds (M00002)
Gluconeogenesis, oxaloacetate => fructose-6P (M00003)
Glycolysis (Embden-Meyerhof pathway), glucose => pyruvate (M00001)
Pyruvate oxidation, pyruvate => acetyl-CoA (M00307)
